1,4-dihydroxy-2-naphthoate biosynthesis in Leucobacter viscericola

Class: Quinol/quinone metabolism. Proteins placed by automatic annotation (unreviewed entries).

Sub-pathway: 1,4-dihydroxy-2-naphthoate from chorismate
Step 2 of 7: 2-succinyl-5-enolpyruvyl-6-hydroxy-3-cyclohexene-1-carboxylic-acid synthase (EC 2.2.1.9). Genes: menD (G7068_10560, A0A6G7XJQ7)
  isochorismate + 2-oxoglutarate + H(+) = 5-enolpyruvoyl-6-hydroxy-2-succinyl-cyclohex-3-ene-1-carboxylate + CO2 [RHEA:25593]
Step 6 of 7: 1,4-dihydroxy-2-naphthoyl-CoA synthase (EC 4.1.3.36). Genes: menB (G7068_10520, A0A6G7XGT3)
  2-succinylbenzoyl-CoA + H(+) = 1,4-dihydroxy-2-naphthoyl-CoA + H2O [RHEA:26562]

Not placed at a step:
Other members. Genes: menC (G7068_05435, A0A6G7XEA6)
